# Ribosome biogenesis in eukaryotes - Brevibacterium aurantiacum
KEGG pathway blin03008
Organism: Brevibacterium aurantiacum (Prokaryotes > Bacteria > Actinomycetota > Brevibacterium)
Projected from a reference pathway through KEGG orthologs, so not all of it need apply to this organism.
Class: Genetic Information Processing > Translation

Genes:
* BLSMQ_2596: Ribonuclease III [K03685; EC 3.1.26.3]
* BLSMQ_2691: 3'-to-5' oligoribonuclease (orn) [K13288; EC 3.1.-.-]
